# Biosynthesis of siderophore group nonribosomal peptides - Pectobacterium punjabense
KEGG pathway ppuj01053
Organism: Pectobacterium punjabense (Prokaryotes > Bacteria > Enterobacteria > Pectobacterium)
Genes are placed on KEGG's reference pathway by orthology. The organism may not use every step.
Class: Metabolism > Metabolism of terpenoids and polyketides

Reactions:
* Chorismate <=> Isochorismate (R01717, EC 5.4.4.2). Catalysed by isochorismate synthase: E2566_02855; menaquinone-specific isochorismate synthase: menF (E2566_06235).
* Isochorismate => (2S,3S)-2,3-Dihydro-2,3-dihydroxybenzoate. Isochorismate + H2O <=> (2S,3S)-2,3-Dihydro-2,3-dihydroxybenzoate + Pyruvate (R03037, EC 3.3.2.1). Catalysed by bifunctional isochorismate lyase / aryl carrier protein: E2566_02865.
* (2S,3S)-2,3-Dihydro-2,3-dihydroxybenzoate => 2,3-Dihydroxybenzoate. (2S,3S)-2,3-Dihydro-2,3-dihydroxybenzoate + NAD+ <=> 2,3-Dihydroxybenzoate + NADH + H+ (R01505, EC 1.3.1.28). Catalysed by 2,3-dihydro-2,3-dihydroxybenzoate dehydrogenase: dhbA (E2566_02875).
* 2,3-Dihydroxybenzoate => Enterochelin. 6 ATP + 3 2,3-Dihydroxybenzoate + 3 L-Serine <=> Enterochelin + 6 AMP + 6 Diphosphate (R07644, EC 6.3.2.14). Catalysed by bifunctional isochorismate lyase / aryl carrier protein: E2566_02865; enterobactin synthetase component D / holo-[acyl-carrier protein] synthase: E2566_02840; 2,3-dihydroxybenzoate---[aryl-carrier protein] ligase: entE (E2566_02860).

Other genes on the map:
* /: holo-[acyl-carrier protein] synthase [EC:6.3.2.14 2.7.8.7]
